Organism: Brassica oleracea
Source: MapMan bin assignment (PLAZA 5.0)

Genes assigned to this bin (10):
BolC9t56928H, BolSC29t60503H, BolSC29t60543H, BolSC35t60695H, BolSC35t60701H, BolSC37t60790H, BolSC45t60912H, BolSC46t60961H, BolSC47t61067H, BolSC49t61140H

MapMan bin: Photosynthesis > photophosphorylation > cytochrome b6/f complex > assembly > CCS cytochrome f/c6 maturation system (system II) > assembly factor (CcsA)
Identifier: 1.1.2.9.2.1
Parent bin: Photosynthesis > photophosphorylation > cytochrome b6/f complex > assembly > CCS cytochrome f/c6 maturation system (system II)
